Pyridoxal phosphate biosynthesis in Candidatus Nucleicultrix amoebiphila FS5

Genome GCF_002117145.1 (Alphaproteobacteria); 1 of 8 orthologous groups present.

- PdxB, 4-phosphoerythronate dehydrogenase (COG1052; EC 1.1.1.290): GQ61_RS04550 (WP_085784181.1, 400 aa)
  4-phospho-D-erythronate + NAD(+) = (R)-3-hydroxy-2-oxo-4-phosphooxybutanoate + NADH + H(+)
Not found in this genome: dxs (COG1154), pdxA (COG1995), pdxJ (COG0854), pdxK (COG2240), pdxH (COG0259), SNZ1 (COG0214), SNZ2 (COG0311)
